Bacillus safensis 18
====================

Carbohydrate-active enzymes of this genome, by CAZy family (locus or protein name [GenBank protein]).
Taxonomy ID: 561879
Lineage: cellular organisms; Bacteria; Bacillati; Bacillota; Bacilli; Caryophanales; Bacillaceae; Bacillus
Glycoside Hydrolases (GH) in 35 proteins; GlycosylTransferases (GT) in 36 proteins; Polysaccharide Lyases (PL) in 2 proteins; Carbohydrate Esterases (CE) in 14 proteins; Carbohydrate-Binding Modules (CBM) in 13 proteins

GH1 (6): ACOX8Z_03830 [XQY25795.1]; ACOX8Z_01630 [XQY25429.1]; ACOX8Z_03955 [XQY25818.1]; ACOX8Z_10910 [XQY23637.1]; ACOX8Z_03425 (BglA) [XQY26826.1]; ACOX8Z_12890 [XQY24002.1]
GH3 (1): ACOX8Z_01955 [XQY25486.1]
GH4 (4): ACOX8Z_18545 [XQY25039.1]; ACOX8Z_18515 [XQY25033.1]; ACOX8Z_04120 [XQY25847.1]; ACOX8Z_12800 [XQY23986.1]
GH5 (1): ACOX8Z_13920 [XQY24198.1]
GH9+CBM3 (1): ACOX8Z_13935 [XQY24201.1]
GH10 (1): ACOX8Z_13925 [XQY24199.1]
GH11 (1): ACOX8Z_12400 [XQY23911.1]
GH13 (1): ACOX8Z_18205 (TreC) [XQY24973.1]
GH16 (1): ACOX8Z_00210 (BglS) [XQY25168.1]
GH23 (2): ACOX8Z_16305 [XQY24642.1]; ACOX8Z_12310 [XQY23896.1]
GH28 (1): ACOX8Z_06475 [XQY26290.1]
GH30 (1): ACOX8Z_12855 [XQY23995.1]
GH32 (1): ACOX8Z_04345 [XQY25889.1]
GH38 (1): ACOX8Z_01600 (MngB) [XQY25423.1]
GH42 (1): ACOX8Z_03575 [XQY25748.1]
GH43+CBM6 (1): ACOX8Z_12850 [XQY23994.1]
GH43+CBM91 (1): ACOX8Z_12380 [XQY23907.1]
GH48 (1): ACOX8Z_13930 [XQY24200.1]
GH51 (1): ACOX8Z_08930 [XQY26716.1]
GH53 (1): ACOX8Z_03580 [XQY25749.1]
GH73 (1): ACOX8Z_05325 [XQY26071.1]
GH105 (1): ACOX8Z_08175 [XQY26573.1]
GH126 (1): ACOX8Z_00585 [XQY25232.1]
GH171 (1): ACOX8Z_01960 [XQY26815.1]
GHnc (1): ACOX8Z_07565 [XQY26483.1]
GT1 (1): ACOX8Z_05930 [XQY26188.1]
GT2 (15): ACOX8Z_05445 (TuaG) [XQY26095.1]; ACOX8Z_08010 (fragment) [XQY26543.1]; ACOX8Z_04415 [XQY25902.1]; ACOX8Z_12050 [XQY23847.1]; ACOX8Z_04595 [XQY25936.1]; ACOX8Z_18460 [XQY25022.1]; ACOX8Z_05655 [XQY26136.1]; ACOX8Z_17845 [XQY24905.1]; ACOX8Z_18405 [XQY25011.1]; ACOX8Z_08015 (fragment) [XQY26544.1]; ACOX8Z_05240 [XQY26054.1]; ACOX8Z_06030 [XQY26205.1]; ACOX8Z_00570 [XQY26808.1]; ACOX8Z_06015 [XQY26202.1]; ACOX8Z_04370 [XQY25894.1]
GT4 (5): ACOX8Z_11630 (BshA) [XQY23768.1]; ACOX8Z_05450 (TuaH) [XQY26096.1]; ACOX8Z_05420 (TuaC) [XQY26090.1]; ACOX8Z_06020 [XQY26203.1]; ACOX8Z_06010 [XQY26201.1]
GT26 (1): ACOX8Z_05335 [XQY26073.1]
GT28 (2): ACOX8Z_14650 (MurG) [XQY24338.1]; ACOX8Z_11885 [XQY23815.1]
GT51 (4): ACOX8Z_04645 [XQY25944.1]; ACOX8Z_16955 [XQY24763.1]; ACOX8Z_07255 [XQY26431.1]; ACOX8Z_11695 [XQY23781.1]
GT119 (4): ACOX8Z_04310 [XQY25882.1]; ACOX8Z_14655 (SpovE) [XQY24339.1]; ACOX8Z_08505 [XQY26636.1]; ACOX8Z_14845 (FtsW) [XQY24375.1]
GT122 (1): ACOX8Z_06025 [XQY26204.1]
GTnc (3): ACOX8Z_18465 [XQY25023.1]; ACOX8Z_18455 [XQY25021.1]; ACOX8Z_04445 [XQY25908.1]
PL1 (1): ACOX8Z_04070 [XQY26831.1]
PL9 (1): ACOX8Z_04135 [XQY25850.1]
CE4 (8): ACOX8Z_05965 [XQY26193.1]; ACOX8Z_18105 (PdaA) [XQY24954.1]; ACOX8Z_17175 [XQY24802.1]; ACOX8Z_11805 [XQY23800.1]; ACOX8Z_02000 (PdaB) [XQY25489.1]; ACOX8Z_09910 [XQY23451.1]; ACOX8Z_09975 [XQY26879.1]; ACOX8Z_13800 [XQY24174.1]
CE7 (1): ACOX8Z_01120 [XQY25334.1]
CE8 (1): ACOX8Z_12495 [XQY23929.1]
CE9 (1): ACOX8Z_05750 (NagA) [XQY26155.1]
CE12 (1): ACOX8Z_17955 [XQY24927.1]
CE14 (1): ACOX8Z_11625 (Bshb1) [XQY23767.1]
CEnc (1): ACOX8Z_16085 [XQY24603.1]
CBM50 (7): ACOX8Z_11350 [XQY23715.1]; ACOX8Z_07570 [XQY26484.1]; ACOX8Z_15955 [XQY24580.1]; ACOX8Z_15235 [XQY24446.1]; ACOX8Z_11315 [XQY23708.1]; ACOX8Z_09225 [XQY26767.1]; ACOX8Z_09365 (SafA) [XQY26794.1]
CBM50+CBM50 (1): ACOX8Z_17255 [XQY24815.1]
CBM50+CBM50+CBM50+CBM50 (1): ACOX8Z_12195 [XQY23875.1]
CBM50+CBM50+GH18 (1): ACOX8Z_02840 (fragment) [XQY26820.1]